1,4-dihydroxy-2-naphthoate biosynthesis in Zhihengliuella halotolerans

Class: Quinol/quinone metabolism. Proteins placed by automatic annotation (unreviewed entries).

Sub-pathway: 1,4-dihydroxy-2-naphthoate from chorismate
Step 2 of 7: 2-succinyl-5-enolpyruvyl-6-hydroxy-3-cyclohexene-1-carboxylic-acid synthase (EC 2.2.1.9). Genes: menD (EV380_0212, A0A4Q8A9G6)
  isochorismate + 2-oxoglutarate + H(+) = 5-enolpyruvoyl-6-hydroxy-2-succinyl-cyclohex-3-ene-1-carboxylate + CO2 [RHEA:25593]
Step 4 of 7: o-succinylbenzoate synthase (EC 4.2.1.113). Genes: menC (EV380_0210, A0A4V2G9K2)
  (1R,6R)-6-hydroxy-2-succinyl-cyclohexa-2,4-diene-1-carboxylate = 2-succinylbenzoate + H2O [RHEA:10196]
Step 6 of 7: 1,4-dihydroxy-2-naphthoyl-CoA synthase (EC 4.1.3.36). Genes: menB (EV380_1921, A0A4Q8ADP6)
  2-succinylbenzoyl-CoA + H(+) = 1,4-dihydroxy-2-naphthoyl-CoA + H2O [RHEA:26562]
